DNA damage response > DNA damage sensing and signalling > DNA damage checkpoint activation
Setaria viridis, MapMan bin assignment (PLAZA 5.0)

Identifier: 14.1.3
Parent bin: DNA damage response > DNA damage sensing and signalling
Child terms with annotated genes: DNA damage response > DNA damage sensing and signalling > DNA damage checkpoint activation > ATR-ATRIP DNA damage sensor complex (2); DNA damage response > DNA damage sensing and signalling > DNA damage checkpoint activation > 9-1-1 DNA damage sensor complex (3); DNA damage response > DNA damage sensing and signalling > DNA damage checkpoint activation > 9-1-1 complex recruiting factor (RAD17) (1); DNA damage response > DNA damage sensing and signalling > DNA damage checkpoint activation > checkpoint activation factor (MEI1) (1)

DNA damage response > DNA damage sensing and signalling > DNA damage checkpoint activation > ATR-ATRIP DNA damage sensor complex (2):
- LOC117852245 (serine/threonine-protein kinase ATR)
- LOC117859401 (protein SENSITIVE TO UV 2)

DNA damage response > DNA damage sensing and signalling > DNA damage checkpoint activation > 9-1-1 DNA damage sensor complex (3):
- LOC117838307 (uncharacterized LOC117838307)
- LOC117851636 (uncharacterized LOC117851636)
- LOC117863880 (uncharacterized LOC117863880)

DNA damage response > DNA damage sensing and signalling > DNA damage checkpoint activation > 9-1-1 complex recruiting factor (RAD17) (1):
- LOC117837458 (cell cycle checkpoint protein RAD17)

DNA damage response > DNA damage sensing and signalling > DNA damage checkpoint activation > checkpoint activation factor (MEI1) (1):
LOC117833523
